# External stimuli response > virus > virus infection > susceptibility factor (EXA1)

Organism: Sequoiadendron giganteum
Source: MapMan bin assignment (PLAZA 5.0)

Genes assigned to this bin (1):
- SEGI_26744

Identifier: 26.11.3.1
Parent bin: External stimuli response > virus > virus infection
